Dorso-ventral axis formation - Betta splendens (Siamese fighting fish)
KEGG pathway bspl04320
Organism: Betta splendens (Siamese fighting fish) (Eukaryotes > Animals > Fishes > other Teleostei)
Genes are placed on KEGG's reference pathway by orthology. The organism may not use every step.
Class: Organismal Systems > Development and regeneration

Interactions and regulation (reference wiring, genes placed by orthology):
egfra/114853312 [EGFR] activates grb2b.
sos2/114857221 [SOS] binds grb2b.
kras/zgc:55558 binds grb2b.
kras/zgc:55558 activates braf.
braf phosphorylates map2k1.
map2k1 phosphorylates mapk3/mapk1.
mapk3/mapk1 phosphorylates ets1.
mapk3/mapk1 inhibits etv7/etv6.

Genes:
spire1b (114843119): spire [K02098]
spire2 (114857751): spire [K02098]
spire1a (114865322): spire [K02098]
piwil1 (114861458): piwi-like protein 1 [K02156]
piwil2 (114861785): LOW QUALITY PROTEIN: piwi-like protein 2 [K02156]
fmn2a (114841848): formin-2 [K02184]
fmn2b (114845983): formin-2 isoform X1 [K02184]
114861860: Notch 1 [K02599]
notch1a (114867060): Notch 1 [K02599]
cpeb1b (114852577): cytoplasmic polyadenylation element-binding protein [K02602]
cpeb2 (114853710): cytoplasmic polyadenylation element-binding protein [K02602]
114864719: cytoplasmic polyadenylation element-binding protein [K02602]
cpeb4b (114869200): cytoplasmic polyadenylation element-binding protein [K02602]
cpeb3 (114870823): cytoplasmic polyadenylation element-binding protein [K02602]
ets1 (114868546): protein C-ets-1 isoform X1 [K02678]
sos2 (114848630): son of sevenless homolog 2 [K03099]
114857221: son of sevenless [K03099]
etv7 (114858952): transcription factor ETV7 [K03211]
etv6 (114861638): transcription factor ETV6 isoform X1 [K03211]
egfra (114844700): epidermal growth factor receptor [K04361; EC 2.7.10.1]
114853312: melanoma receptor tyrosine-protein kinase-like [K04361; EC 2.7.10.1]
grb2b (114860300): growth factor receptor-bound protein 2b [K04364]
braf (114861505): serine/threonine-protein kinase B-raf isoform X1 [K04365; EC 2.7.11.1]
map2k1 (114857278): dual specificity mitogen-activated protein kinase kinase 1 isoform X1 [K04368; EC 2.7.12.2]
mapk3 (114860359): mitogen-activated protein kinase 3 [K04371; EC 2.7.11.24]
mapk1 (114861888): mitogen-activated protein kinase 1 isoform X1 [K04371; EC 2.7.11.24]
kras (114856738): GTPase KRas isoform X2 [K07827]
zgc:55558 (114860848): GTPase KRas [K07827]
notch2 (114852929): Notch 2 [K20994]
notch3 (114860352): Notch 3 [K20995]
